DTDP-L-rhamnose biosynthesis in Alkalisalibacterium limincola

Class: Carbohydrate biosynthesis. Proteins placed by automatic annotation (unreviewed entries).

Member: dTDP-4-dehydrorhamnose 3,5-epimerase (EC 5.1.3.13). Genes: rfbC (FU658_13040, A0A5C8KKN7)
  dTDP-4-dehydro-6-deoxy-alpha-D-glucose = dTDP-4-dehydro-beta-L-rhamnose [RHEA:16969]
Member: dTDP-4-dehydrorhamnose reductase (EC 1.1.1.133). Genes: rfbD (FU658_13035, A0A5C8KIS7)
  dTDP-beta-L-rhamnose + NADP(+) = dTDP-4-dehydro-beta-L-rhamnose + NADPH + H(+) [RHEA:21796]
